One subsystem of pAo_NRRL_471 (panAsp-GEM), a genome-scale metabolic model of Aspergillus oryzae: 31 reactions and 31 genes.

1. Methylglyoxal synthase, EC 4.2.3.3
   glycerone phosphate → methylglyoxal + phosphate  (cytoplasm)

2. NADP-dependent methylglyoxal reductase, EC 1.1.1.283
   methylglyoxal + NADPH ⇌ (R)-lactaldehyde + NADP(+)  (cytoplasm)
   Genes: cluster_5045

3. NADP-dependent aldehyde dehydrogenase, EC 1.2.1.5
   acetaldehyde + H2O + NADP(+) → acetate + NADPH  (cytoplasm)
   Genes: cluster_5843

4. Acetyl-coenzyme A synthetase, EC 6.2.1.1
   acetate + ATP + coenzyme A → acetyl-CoA + AMP + diphosphate  (cytoplasm)
   Genes: cluster_2906

5. Acetyl-CoA hydrolase, EC 3.1.2.1
   acetyl-CoA + H2O → acetate + coenzyme A  (cytoplasm)
   Genes: cluster_6824

6. NADP-dependent malic enzyme, EC 1.1.1.40
   (S)-malate + NADP(+) → CO2 + NADPH + pyruvate  (cytoplasm)
   Genes: cluster_2584

7. Pyruvate decarboxylase, EC 4.1.1.1
   pyruvate → acetaldehyde + CO2  (cytoplasm)
   Genes: cluster_260 or cluster_6374 or cluster_6594 or cluster_6621

8. NAD-dependent aldehyde dehydrogenase, EC 1.2.1.3, 1.2.1.5
   acetaldehyde + H2O + NAD(+) → acetate + NADH  (cytoplasm)

9. Pyruvate carboxylase, EC 6.4.1.1
   ATP + HCO3 + pyruvate → ADP + oxaloacetate + phosphate  (cytoplasm)
   Genes: cluster_1488

10. D-lactate dehydrogenase, EC 1.1.1.28
   NADH + pyruvate ⇌ (R)-lactate + NAD(+)  (cytoplasm)
   Genes: cluster_1124

11. S-(hydroxymethyl)glutathione dehydrogenase, EC 1.1.1.284
   S-(hydroxymethyl)glutathione + NAD(+) → S-formylglutathione + NADH  (cytoplasm)
   Genes: cluster_5655

12. Esterase, EC 3.1.2.12
   S-formylglutathione + H2O ⇌ formate + glutathione  (cytoplasm)
   Genes: cluster_13664

13. S-(hydroxymethyl)glutathione synthase, EC 4.4.1.22
   formaldehyde + glutathione ⇌ S-(hydroxymethyl)glutathione  (cytoplasm)

14. Lactoylglutathione lyase, EC 4.4.1.5
   methylglyoxal + glutathione ⇌ (R)-S-lactoylglutathione  (cytoplasm)
   Genes: cluster_586 or cluster_731

15. Hydroxyacylglutathione hydrolase, EC 3.1.2.6
   H2O + (R)-S-lactoylglutathione → (R)-lactate + glutathione  (cytoplasm)
   Genes: cluster_11837

16. NAD-dependent formate dehydrogenase, EC 1.2.1.2
   formate + NAD(+) → CO2 + NADH  (cytoplasm)
   Genes: cluster_371 and cluster_371

17. Lactaldehyde dehydrogenase, EC 1.2.1.22
   H2O + (R)-lactaldehyde + NAD(+) → (R)-lactate + NADH  (cytoplasm)
   Genes: cluster_6670

18. NAD-dependent alcohol dehydrogenase, EC 1.1.1.1
   methanol + NAD(+) ⇌ formaldehyde + NADH  (cytoplasm)
   Genes: cluster_2497 or cluster_3742 or cluster_5076 or cluster_9989

19. NADP-dependent malic enzyme, EC 1.1.1.38
   (S)-malate + NAD(+) → CO2 + NADH + pyruvate  (cytoplasm)
   Genes: cluster_2584

20. L-lactate dehydrogenase, EC 1.1.1.27
   (S)-lactate + NAD(+) → NADH + pyruvate  (cytoplasm)
   Genes: cluster_9304

21. Lactaldehyde dehydrogenase, EC 1.2.1.22
   H2O + NAD(+) + (R)-lactaldehyde → (R)-lactate + NADH  (mitochondrion)
   Genes: cluster_6670

22. D-Lactate dehydrogenase (cytochrome), EC 1.1.2.4
   2 ferricytochrome c + (R)-lactate → 2 ferrocytochrome c + pyruvate  (mitochondrion)
   Genes: cluster_2772 or cluster_6545 or cluster_865

23. Pyruvate carboxylase, EC 6.4.1.1
   ATP + HCO3 + pyruvate → ADP + oxaloacetate + phosphate  (mitochondrion)
   Genes: cluster_1985

24. Acetyl-coenzyme A synthetase, EC 6.2.1.1
   acetate + ATP + coenzyme A → diphosphate + acetyl-CoA + AMP  (peroxisome)
   Genes: cluster_2906

25. NAD-dependent aldehyde dehydrogenase, EC 1.2.1.3, 1.2.1.5
   acetaldehyde + H2O + NAD(+) → acetate + NADH  (mitochondrion)
   Genes: cluster_8702

26. Acetyl-coenzyme A synthetase, EC 6.2.1.1
   acetate + ATP + coenzyme A → acetyl-CoA + AMP + diphosphate  (mitochondrion)
   Genes: cluster_2906

27. Acetyl-CoA hydrolase, EC 3.1.2.1
   acetyl-CoA + H2O → acetate + coenzyme A  (mitochondrion)
   Genes: cluster_6824

28. Acetate kinase, EC 2.7.2.1
   acetyl phosphate + ADP ⇌ acetate + ATP  (mitochondrion)
   Genes: cluster_9013

29. NAD-dependent formate dehydrogenase, EC 1.2.1.2
   formate + NAD(+) → CO2 + NADH  (mitochondrion)
   Genes: cluster_371 and cluster_371

30. NADP-dependent malic enzyme, EC 1.1.1.40
   (S)-malate + NADP(+) → CO2 + NADPH + pyruvate  (mitochondrion)
   Genes: cluster_5138

31. Lactic acid dehydrogenase, EC 1.1.2.3
   2 ferricytochrome c + (S)-lactate → 2 ferrocytochrome c + pyruvate  (mitochondrion)
   Genes: cluster_7850

Genes: cluster_260, cluster_6374, cluster_6594, cluster_6621, cluster_5655, cluster_5045, cluster_6670, cluster_586, cluster_731, cluster_11837, cluster_2906, cluster_8702, cluster_5843, cluster_6824, cluster_13664, cluster_371, cluster_2497, cluster_3742, cluster_5076, cluster_9989, cluster_1488, cluster_1985, cluster_5138, cluster_2584, cluster_9013, cluster_1124, cluster_9304, cluster_7850, cluster_2772, cluster_6545, cluster_865

Subsystem: Pyruvate metabolism